# Aminobenzoate degradation - Komagataeibacter sucrofermentans
KEGG pathway ksu00627
Organism: Komagataeibacter sucrofermentans (Prokaryotes > Bacteria > Alphaproteobacteria > Komagataeibacter)
Projected from a reference pathway through KEGG orthologs, so not all of it need apply to this organism.
Class: Metabolism > Xenobiotics biodegradation and metabolism

## Reactions
4-Hydroxyphenylglyoxylate => 4-Hydroxybenzaldehyde. 4-Hydroxyphenylglyoxylate <=> 4-Hydroxybenzaldehyde + CO2 (R02672, EC 4.1.1.7). Catalysed by benzoylformate decarboxylase: ACM0P6_13525.
alpha-Oxo-benzeneacetic acid => Benzaldehyde. alpha-Oxo-benzeneacetic acid <=> Benzaldehyde + CO2 (R01764, EC 4.1.1.7). Catalysed by benzoylformate decarboxylase: ACM0P6_13525.
Benzonitrile => Benzoate. Benzonitrile + 2 H2O <=> Benzoate + Ammonia (R05591, EC 3.5.5.1). Catalysed by nitrilase: ACM0P6_14775.
